Organism: Glycine max
Source: MapMan bin assignment (PLAZA 5.0)

Genes assigned to this bin (1):
- LOC100791807 (DNA topoisomerase 3-beta)

MapMan bin: Chromatin organisation > post-translational histone modification > histone arginine methylation > TDRD3-TOP3B methyl-arginine reader complex > topoisomerase component TOP3b
Identifier: 12.3.4.3.2
Parent bin: Chromatin organisation > post-translational histone modification > histone arginine methylation > TDRD3-TOP3B methyl-arginine reader complex
